Pathway: Nicotinate and nicotinamide metabolism - Ornithinimicrobium ciconiae
KEGG pathway orz00760
Organism: Ornithinimicrobium ciconiae (Prokaryotes > Bacteria > Actinomycetota > Ornithinimicrobium)
The steps and any description are KEGG's general ones. This genome's genes are matched to them by orthology.
Class: Metabolism > Metabolism of cofactors and vitamins

## Reactions
- Maleamate => Maleic acid. Maleic acid + Ammonia <=> Maleamate + H2O (R03540, EC 3.5.1.107). Catalysed by maleamate amidohydrolase: FNH13_08170.
- Nicotinate D-ribonucleotide <=> Deamino-NAD+. ATP + Nicotinate D-ribonucleotide <=> Diphosphate + Deamino-NAD+ (R03005, EC 2.7.7.18). Catalysed by nicotinate-nucleotide adenylyltransferase: FNH13_12670.
- Deamino-NAD+ => NAD+. ATP + Deamino-NAD+ + Ammonia <=> AMP + Diphosphate + NAD+ (R00189, EC 6.3.1.5). Catalysed by NAD+ synthase: nadE (FNH13_01725), nadE (FNH13_03050).
- Succinate semialdehyde => Succinate. Succinate semialdehyde + NAD+ + H2O <=> Succinate + NADH + H+ (R00713, EC 1.2.1.16). Catalysed by succinate-semialdehyde dehydrogenase / glutarate-semialdehyde dehydrogenase: FNH13_14140.
- Succinate semialdehyde => Succinate. Succinate semialdehyde + NADP+ + H2O <=> Succinate + NADPH + H+ (R00714, EC 1.2.1.16, 1.2.1.79). Catalysed by succinate-semialdehyde dehydrogenase / glutarate-semialdehyde dehydrogenase: FNH13_14140.
- Nicotinate D-ribonucleotide <=> Nicotinate. Nicotinate D-ribonucleotide + Diphosphate + ADP + Orthophosphate <=> Nicotinate + 5-Phospho-alpha-D-ribose 1-diphosphate + ATP + H2O + H+ (R01724, EC 6.3.4.21). Catalysed by nicotinate phosphoribosyltransferase: FNH13_13285.
- Nicotinate D-ribonucleotide => Nicotinate D-ribonucleoside. Nicotinate D-ribonucleotide + H2O <=> Nicotinate D-ribonucleoside + Orthophosphate (R03346, EC 3.1.3.5). Catalysed by 5'-nucleotidase: FNH13_01670; 5'-nucleotidase: FNH13_18550.
- Nicotinate D-ribonucleoside <=> Nicotinate. Nicotinate D-ribonucleoside + Orthophosphate <=> Nicotinate + alpha-D-Ribose 1-phosphate + H+ (R02295, EC 2.4.2.1). Catalysed by purine-nucleoside phosphorylase: FNH13_06275; purine-nucleoside phosphorylase: deoD (FNH13_02105).
- Deamino-NAD+ => Nicotinate D-ribonucleotide. Deamino-NAD+ + H2O <=> AMP + Nicotinate D-ribonucleotide (R03004, EC 3.6.1.22). Catalysed by NAD+ diphosphatase: nudC (FNH13_05735).
- Nicotinamide => Nicotinate. Nicotinamide + H2O <=> Nicotinate + Ammonia (R01268, EC 3.5.1.19). Catalysed by nicotinamidase/pyrazinamidase: FNH13_13290.
- NAD+ => Nicotinamide D-ribonucleotide. NAD+ + H2O <=> AMP + Nicotinamide D-ribonucleotide (R00103, EC 3.6.1.22). Catalysed by NAD+ diphosphatase: nudC.
- Nicotinamide D-ribonucleotide <=> NAD+. ATP + Nicotinamide D-ribonucleotide <=> Diphosphate + NAD+ (R00137, EC 2.7.7.18). Catalysed by nicotinate-nucleotide adenylyltransferase: FNH13_12670.
- NAD+ => NADP+. ATP + NAD+ <=> ADP + NADP+ (R00104, EC 2.7.1.23). Catalysed by NAD+ kinase: FNH13_11885.
- NAD+ => Nicotinamide. NAD+ + Histone N6-acetyl-L-lysine + H2O <=> Nicotinamide + Histone-L-lysine + O-Acetyl-ADP-ribose + H+ (R10633, EC 2.3.1.286). Catalysed by NAD-dependent protein deacetylase/lipoamidase: FNH13_02420.
- NAD+ => Nicotinamide. NAD+ + Protein N6-acetyl-L-lysine + H2O <=> Nicotinamide + Protein lysine + O-Acetyl-ADP-ribose + H+ (R10634, EC 2.3.1.286). Catalysed by NAD-dependent protein deacetylase/lipoamidase: FNH13_02420.
- NAD+ <=> NADP+. NADPH + NAD+ + H+ <=> NADP+ + NADH + H+ (R13176, EC 7.1.1.1). Catalysed by proton-translocating NAD(P)+ transhydrogenase subunit alpha: FNH13_09870; proton-translocating NAD(P)+ transhydrogenase subunit beta: pntB (FNH13_09875).
- Nicotinamide D-ribonucleotide => Nicotinate D-ribonucleotide. Nicotinamide D-ribonucleotide + H2O <=> Nicotinate D-ribonucleotide + Ammonia (R02322, EC 3.5.1.42). Catalysed by nicotinamide-nucleotide amidase: FNH13_13925.
- Nicotinamide D-ribonucleotide => Nicotinamide-beta-riboside. Nicotinamide D-ribonucleotide + H2O <=> Nicotinamide-beta-riboside + Orthophosphate (R02323, EC 3.1.3.5). Catalysed by 5'-nucleotidase: FNH13_01670; 5'-nucleotidase: FNH13_18550.
- Nicotinamide-beta-riboside <=> Nicotinamide. Nicotinamide-beta-riboside + Orthophosphate <=> Nicotinamide + alpha-D-Ribose 1-phosphate (R02294, EC 2.4.2.1). Catalysed by purine-nucleoside phosphorylase: FNH13_06275; purine-nucleoside phosphorylase: deoD.
